Organism: Hirondellea gigas. Proteins placed by automatic annotation (unreviewed entries).

Member: 3-hydroxyisobutyrate dehydrogenase (EC 1.1.1.31). Genes: A0A2P2HY37
  3-hydroxy-2-methylpropanoate + NAD(+) = 2-methyl-3-oxopropanoate + NADH + H(+) [RHEA:17681]
Member: 3-hydroxyisobutyryl-CoA hydrolase (EC 3.1.2.4). Genes: A0A2P2HWD5, A0A6A7FPZ1, A0A6A7GAB8, A0A6A7GBJ0
  3-hydroxy-2-methylpropanoyl-CoA + H2O = 3-hydroxy-2-methylpropanoate + CoA + H(+) [RHEA:20888]

Pathway: L-valine degradation (amino-acid degradation) in Hirondellea gigas.
